Organism: Arabidopsis thaliana
Source: MapMan bin assignment (MapMan store resource 532)

Subgroup 1 (9):
AT1G68185, AT5G48700, AT5G48710, AT5G55855, AT5G55856, SUMO1, SUMO2, SUMO3, SUMO5

Activating E1 heterodimer (3):
SAE1A, SAE1B, SAE2

E2 enzyme (1):
SCE1

E3 ligase activities (2):
HPY2, SIZ1

Chain-forming-ligase E4 enzyme (2):
AT1G08910, AT5G41580

MapMan bin: Protein homeostasis > ubiquitin-proteasome system > ubiquitin-fold protein conjugation > SUMO conjugation (sumoylation)
Identifier: 19.2.2.2
Parent bin: Protein homeostasis > ubiquitin-proteasome system > ubiquitin-fold protein conjugation
Child terms with annotated genes: Protein homeostasis > ubiquitin-proteasome system > ubiquitin-fold protein conjugation > SUMO conjugation (sumoylation) > ubiquitin-fold protein (SUMO) (9); Protein homeostasis > ubiquitin-proteasome system > ubiquitin-fold protein conjugation > SUMO conjugation (sumoylation) > SUMO activating E1 heterodimer (3); Protein homeostasis > ubiquitin-proteasome system > ubiquitin-fold protein conjugation > SUMO conjugation (sumoylation) > SUMO conjugation E2 enzyme (SCE1) (1); Protein homeostasis > ubiquitin-proteasome system > ubiquitin-fold protein conjugation > SUMO conjugation (sumoylation) > SUMO E3 ligase activities (2); Protein homeostasis > ubiquitin-proteasome system > ubiquitin-fold protein conjugation > SUMO conjugation (sumoylation) > SUMO chain-forming-ligase E4 enzyme (PIAL) (2)
